Regulon: GSMUA_Achr10G20450_001 targets (part 3 of 4)
Species: Musa acuminata
Database: PlantRegMap
Method: promoter scan with the factor's binding motif, no further support

Genes with the motif in their promoter, continued:
GSMUA_Achr8G17960_001, GSMUA_Achr4G31570_001, GSMUA_Achr2G17200_001, GSMUA_Achr8G31890_001, GSMUA_Achr9G11900_001, GSMUA_AchrUn_randomG11070_001, GSMUA_AchrUn_randomG06370_001, GSMUA_Achr1G14810_001, GSMUA_Achr2G04260_001, GSMUA_Achr3G26930_001, GSMUA_Achr3G10930_001, GSMUA_Achr5G23940_001, GSMUA_Achr10G05510_001, GSMUA_Achr2G11590_001, GSMUA_Achr9G16672_001, GSMUA_Achr8G23680_001, GSMUA_AchrUn_randomG09110_001, GSMUA_Achr8G06850_001, GSMUA_Achr11G04010_001, GSMUA_Achr11G04020_001, GSMUA_Achr6G25620_001, GSMUA_Achr11G07730_001, GSMUA_AchrUn_randomG19610_001, GSMUA_Achr5G27230_001, GSMUA_Achr3G09360_001,
GSMUA_Achr6G11790_001, GSMUA_Achr9G07480_001, GSMUA_AchrUn_randomG22920_001, GSMUA_Achr3G03780_001, GSMUA_AchrUn_randomG13835_001, GSMUA_Achr3G20990_001, GSMUA_Achr1G26510_001, GSMUA_Achr2G08740_001, GSMUA_Achr1G27880_001, GSMUA_Achr3G23140_001, GSMUA_Achr1G02260_001, GSMUA_Achr9G30570_001, GSMUA_Achr5G16430_001, GSMUA_Achr7G26030_001, GSMUA_Achr5G24380_001, GSMUA_Achr8G21020_001, GSMUA_Achr3G19800_001, GSMUA_Achr3G22460_001, GSMUA_Achr1G20772_001, GSMUA_Achr2G22230_001, GSMUA_Achr2G05620_001, GSMUA_Achr10G05290_001, GSMUA_Achr4G11030_001, GSMUA_Achr2G19140_001, GSMUA_Achr4G17590_001,
GSMUA_Achr1G04040_001, GSMUA_Achr5G27750_001, GSMUA_Achr1G05980_001, GSMUA_AchrUn_randomG04270_001, GSMUA_Achr3G19770_001, GSMUA_Achr2G08610_001, GSMUA_Achr8G34330_001, GSMUA_Achr6G22370_001, GSMUA_Achr4G24620_001, GSMUA_Achr9G14970_001, GSMUA_Achr4G21170_001, GSMUA_Achr4G23600_001, GSMUA_Achr3G19700_001, GSMUA_Achr4G09710_001, GSMUA_Achr6G08970_001, GSMUA_Achr9G22910_001, GSMUA_Achr7G12490_001, GSMUA_Achr10G25713_001, GSMUA_Achr2G10340_001, GSMUA_Achr8G19780_001, GSMUA_Achr10G02660_001, GSMUA_Achr10G08600_001, GSMUA_Achr8G34390_001, GSMUA_Achr5G04680_001, GSMUA_Achr9G16080_001,
GSMUA_Achr4G26580_001, GSMUA_Achr10G23290_001, GSMUA_Achr2G20310_001, GSMUA_Achr1G26690_001, GSMUA_Achr9G03050_001, GSMUA_Achr2G05520_001, GSMUA_Achr9G00150_001, GSMUA_Achr8G06430_001, GSMUA_Achr3G30110_001, GSMUA_Achr8G13530_001, GSMUA_Achr9G21662_001, GSMUA_Achr8G22650_001, GSMUA_Achr10G10080_001, GSMUA_Achr7G18770_001, GSMUA_Achr5G05020_001, GSMUA_Achr4G25800_001, GSMUA_Achr11G14260_001, GSMUA_Achr9G00720_001, GSMUA_Achr6G21140_001, GSMUA_AchrUn_randomG21740_001, GSMUA_Achr10G10840_001, GSMUA_Achr2G20470_001, GSMUA_Achr4G33580_001, GSMUA_AchrUn_randomG09630_001, GSMUA_Achr1G02880_001,
GSMUA_Achr11G01030_001, GSMUA_Achr3G19820_001, GSMUA_Achr4G16890_001, GSMUA_Achr5G24850_001, GSMUA_Achr4G05670_001, GSMUA_Achr1G08330_001, GSMUA_Achr8G01330_001, GSMUA_Achr4G32100_001, GSMUA_Achr7G25690_001, GSMUA_Achr2G23020_001, GSMUA_Achr10G18730_001, GSMUA_Achr9G02840_001, GSMUA_Achr5G21890_001, GSMUA_Achr11G05320_001, GSMUA_Achr6G24700_001, GSMUA_Achr6G33680_001, GSMUA_Achr4G22140_001, GSMUA_Achr8G00190_001, GSMUA_Achr4G22370_001, GSMUA_Achr8G10480_001, GSMUA_Achr1G05900_001, GSMUA_Achr2G01150_001, GSMUA_Achr8G34470_001, GSMUA_Achr3G22370_001, GSMUA_Achr9G05350_001,
GSMUA_Achr8G02070_001, GSMUA_Achr1G01870_001, GSMUA_Achr11G20940_001, GSMUA_Achr8G29810_001, GSMUA_AchrUn_randomG20570_001, GSMUA_Achr3G25300_001, GSMUA_Achr6G35610_001, GSMUA_Achr6G30600_001, GSMUA_Achr8G25530_001, GSMUA_Achr11G02010_001, GSMUA_Achr11G14500_001, GSMUA_Achr4G24130_001, GSMUA_Achr2G04550_001, GSMUA_Achr5G05470_001, GSMUA_Achr11G08992_001, GSMUA_AchrUn_randomG22230_001, GSMUA_Achr11G12790_001, GSMUA_AchrUn_randomG15490_001, GSMUA_Achr3G14550_001, GSMUA_Achr8G28630_001, GSMUA_AchrUn_randomG02870_001, GSMUA_Achr9G30600_001, GSMUA_Achr4G18480_001, GSMUA_Achr10G31220_001, GSMUA_Achr4G05230_001,
GSMUA_Achr10G04690_001, GSMUA_Achr5G02400_001, GSMUA_Achr1G18790_001, GSMUA_AchrUn_randomG29170_001, GSMUA_Achr1G27130_001, GSMUA_AchrUn_randomG07690_001, GSMUA_Achr7G20030_001, GSMUA_Achr9G18640_001, GSMUA_Achr5G21360_001, GSMUA_Achr11G05360_001, GSMUA_Achr10G05700_001, GSMUA_Achr2G20450_001, GSMUA_Achr11G24150_001, GSMUA_Achr5G06360_001, GSMUA_Achr2G00500_001, GSMUA_Achr5G02770_001, GSMUA_AchrUn_randomG22630_001, GSMUA_Achr11G17110_001, GSMUA_Achr11G18260_001, GSMUA_Achr1G08590_001, GSMUA_Achr3G15050_001, GSMUA_Achr2G00710_001, GSMUA_Achr1G24080_001, GSMUA_Achr6G12420_001, GSMUA_Achr5G24130_001,
GSMUA_Achr1G00070_001, GSMUA_Achr10G13770_001, GSMUA_Achr2G14000_001, GSMUA_Achr5G18360_001, GSMUA_Achr2G17840_001, GSMUA_Achr6G35590_001, GSMUA_AchrUn_randomG11740_001, GSMUA_Achr10G10880_001, GSMUA_Achr5G22370_001, GSMUA_AchrUn_randomG16360_001, GSMUA_Achr7G19810_001, GSMUA_AchrUn_randomG06720_001, GSMUA_Achr6G09740_001, GSMUA_Achr11G04670_001, GSMUA_Achr9G09190_001, GSMUA_Achr6G00700_001, GSMUA_Achr9G24910_001, GSMUA_Achr11G14730_001, GSMUA_Achr1G22080_001, GSMUA_Achr3G13780_001, GSMUA_Achr8G06790_001, GSMUA_Achr9G05530_001, GSMUA_Achr2G16240_001, GSMUA_Achr2G11240_001, GSMUA_Achr7G12860_001,
GSMUA_Achr11G23870_001, GSMUA_Achr9G29340_001, GSMUA_Achr3G15210_001, GSMUA_Achr9G16850_001, GSMUA_Achr3G20780_001, GSMUA_Achr7G16290_001, GSMUA_Achr7G19240_001, GSMUA_Achr7G15280_001, GSMUA_Achr10G26480_001, GSMUA_Achr6G05760_001, GSMUA_Achr2G21310_001, GSMUA_Achr5G23820_001, GSMUA_Achr11G26330_001, GSMUA_Achr11G13622_001, GSMUA_Achr11G24440_001, GSMUA_Achr3G24680_001, GSMUA_Achr2G06340_001, GSMUA_Achr1G03380_001, GSMUA_Achr5G22150_001, GSMUA_Achr2G20730_001, GSMUA_Achr7G02670_001, GSMUA_Achr5G25330_001, GSMUA_Achr7G21180_001, GSMUA_Achr4G22040_001, GSMUA_Achr3G22970_001,
GSMUA_Achr6G03240_001, GSMUA_Achr10G25150_001, GSMUA_Achr10G21970_001, GSMUA_Achr5G14440_001, GSMUA_Achr5G03980_001, GSMUA_Achr5G12080_001, GSMUA_Achr2G11740_001, GSMUA_Achr8G08030_001, GSMUA_Achr4G31460_001, GSMUA_Achr4G26040_001, GSMUA_Achr7G01680_001, GSMUA_Achr8G25040_001, GSMUA_Achr5G06720_001, GSMUA_Achr6G19650_001, GSMUA_AchrUn_randomG21880_001, GSMUA_Achr1G10740_001, GSMUA_Achr1G25730_001, GSMUA_AchrUn_randomG13200_001, GSMUA_Achr9G24520_001, GSMUA_Achr5G11520_001, GSMUA_Achr2G06190_001, GSMUA_Achr8G18290_001, GSMUA_Achr9G22010_001, GSMUA_Achr5G16200_001, GSMUA_Achr1G17650_001,
GSMUA_Achr8G23030_001, GSMUA_AchrUn_randomG23870_001, GSMUA_Achr10G06210_001, GSMUA_AchrUn_randomG06330_001, GSMUA_Achr11G09300_001, GSMUA_Achr1G02840_001, GSMUA_Achr5G22210_001, GSMUA_AchrUn_randomG15330_001, GSMUA_Achr11G20550_001, GSMUA_Achr2G02920_001, GSMUA_AchrUn_randomG05480_001, GSMUA_Achr3G29150_001, GSMUA_Achr5G19340_001, GSMUA_Achr4G09990_001, GSMUA_Achr7G05970_001, GSMUA_Achr4G00010_001, GSMUA_Achr1G07380_001, GSMUA_Achr8G32890_001, GSMUA_Achr4G20850_001, GSMUA_Achr6G19950_001, GSMUA_Achr1G06310_001, GSMUA_Achr11G01290_001, GSMUA_Achr8G17860_001, GSMUA_Achr6G21820_001, GSMUA_Achr7G07150_001,
GSMUA_Achr8G30780_001, GSMUA_Achr8G07930_001, GSMUA_Achr3G30360_001, GSMUA_Achr10G21690_001, GSMUA_Achr1G24100_001, GSMUA_Achr7G04870_001, GSMUA_Achr1G16270_001, GSMUA_Achr4G08970_001, GSMUA_Achr3G09400_001, GSMUA_Achr3G31700_001, GSMUA_Achr2G00640_001, GSMUA_Achr1G02490_001, GSMUA_Achr6G08510_001, GSMUA_Achr7G25490_001, GSMUA_Achr5G16580_001, GSMUA_Achr9G12260_001, GSMUA_Achr5G19010_001, GSMUA_AchrUn_randomG08380_001, GSMUA_Achr7G11220_001, GSMUA_Achr6G30100_001, GSMUA_Achr3G15750_001, GSMUA_Achr2G05092_001, GSMUA_Achr11G19060_001, GSMUA_Achr6G10770_001, GSMUA_Achr4G05070_001,
GSMUA_Achr11G24420_001, GSMUA_Achr2G22980_001, GSMUA_Achr7G19200_001, GSMUA_Achr10G11870_001, GSMUA_Achr6G16080_001, GSMUA_Achr8G09070_001, GSMUA_Achr10G09120_001, GSMUA_Achr6G00640_001, GSMUA_Achr4G28452_001, GSMUA_Achr5G14850_001, GSMUA_Achr1G08080_001, GSMUA_Achr1G14950_001, GSMUA_Achr9G01840_001, GSMUA_Achr4G20650_001, GSMUA_Achr3G15580_001, GSMUA_Achr7G22430_001, GSMUA_Achr9G26920_001, GSMUA_Achr9G10820_001, GSMUA_Achr9G22150_001, GSMUA_Achr1G26180_001, GSMUA_Achr5G17240_001, GSMUA_Achr10G22300_001, GSMUA_Achr3G12620_001, GSMUA_Achr10G19650_001, GSMUA_Achr8G12100_001,
GSMUA_Achr6G22330_001, GSMUA_Achr6G08150_001, GSMUA_Achr7G12000_001, GSMUA_AchrUn_randomG01150_001, GSMUA_Achr10G29580_001, GSMUA_Achr8G08060_001, GSMUA_Achr10G15880_001, GSMUA_Achr7G19830_001, GSMUA_Achr5G26500_001, GSMUA_Achr3G01560_001, GSMUA_Achr3G20930_001, GSMUA_Achr10G17000_001, GSMUA_Achr4G08700_001, GSMUA_Achr10G05180_001, GSMUA_Achr10G27270_001, GSMUA_Achr7G07140_001, GSMUA_Achr3G06860_001, GSMUA_Achr8G30120_001, GSMUA_Achr6G04260_001, GSMUA_Achr10G18080_001, GSMUA_Achr7G17510_001, GSMUA_Achr5G17840_001, GSMUA_Achr1G27600_001, GSMUA_AchrUn_randomG05470_001, GSMUA_Achr2G22390_001,
GSMUA_Achr11G19370_001, GSMUA_Achr7G23710_001, GSMUA_Achr6G14770_001, GSMUA_Achr1G25692_001, GSMUA_Achr3G17440_001, GSMUA_Achr5G00150_001, GSMUA_AchrUn_randomG12970_001, GSMUA_Achr4G11942_001, GSMUA_Achr6G24770_001, GSMUA_Achr4G29210_001, GSMUA_Achr3G17660_001, GSMUA_Achr9G11570_001, GSMUA_Achr6G02700_001, GSMUA_Achr7G27000_001, GSMUA_Achr6G11890_001, GSMUA_AchrUn_randomG29070_001, GSMUA_Achr9G18380_001, GSMUA_Achr10G03470_001, GSMUA_Achr9G15920_001, GSMUA_Achr2G06350_001, GSMUA_Achr1G24420_001, GSMUA_Achr10G12350_001, GSMUA_Achr11G10480_001, GSMUA_Achr4G16750_001, GSMUA_Achr9G23440_001,
GSMUA_Achr8G25470_001, GSMUA_Achr10G24220_001, GSMUA_Achr3G10510_001, GSMUA_Achr8G06740_001, GSMUA_Achr3G22072_001, GSMUA_Achr8G18640_001, GSMUA_Achr1G19370_001, GSMUA_Achr7G17810_001, GSMUA_Achr11G09670_001, GSMUA_Achr4G17610_001, GSMUA_Achr3G04150_001, GSMUA_Achr3G15122_001, GSMUA_Achr5G00550_001, GSMUA_Achr11G19950_001, GSMUA_Achr8G03502_001, GSMUA_Achr10G04220_001, GSMUA_Achr9G12560_001, GSMUA_Achr6G22860_001, GSMUA_Achr5G20660_001, GSMUA_Achr2G01414_001, GSMUA_AchrUn_randomG08000_001, GSMUA_Achr3G20510_001, GSMUA_Achr10G25920_001, GSMUA_Achr10G27820_001, GSMUA_Achr7G13510_001,
GSMUA_Achr11G25000_001, GSMUA_Achr4G27730_001, GSMUA_Achr11G26310_001, GSMUA_Achr8G05220_001, GSMUA_AchrUn_randomG07250_001, GSMUA_Achr11G18740_001, GSMUA_AchrUn_randomG06640_001, GSMUA_Achr6G31880_001, GSMUA_Achr8G05050_001, GSMUA_Achr9G26010_001, GSMUA_Achr2G09910_001, GSMUA_Achr11G00880_001, GSMUA_Achr11G11490_001, GSMUA_Achr1G02784_001, GSMUA_Achr7G25090_001, GSMUA_Achr1G02240_001, GSMUA_Achr11G14020_001, GSMUA_Achr6G31190_001, GSMUA_Achr3G10270_001, GSMUA_Achr4G07140_001, GSMUA_Achr9G04530_001, GSMUA_Achr9G27670_001, GSMUA_AchrUn_randomG02970_001, GSMUA_Achr6G22280_001, GSMUA_Achr5G07810_001,
GSMUA_Achr7G20820_001, GSMUA_Achr10G11550_001, GSMUA_Achr5G09740_001, GSMUA_Achr6G31592_001, GSMUA_Achr2G15470_001, GSMUA_Achr6G36370_001, GSMUA_Achr5G26670_001, GSMUA_Achr3G29570_001, GSMUA_Achr2G12000_001, GSMUA_Achr7G11040_001, GSMUA_Achr11G26720_001, GSMUA_Achr6G33920_001, GSMUA_Achr6G17440_001, GSMUA_AchrUn_randomG00380_001, GSMUA_Achr5G19890_001, GSMUA_Achr9G18040_001, GSMUA_Achr8G15010_001, GSMUA_Achr4G23900_001, GSMUA_AchrUn_randomG01120_001, GSMUA_Achr11G23980_001, GSMUA_Achr11G26570_001, GSMUA_Achr11G09520_001, GSMUA_Achr8G07970_001, GSMUA_Achr1G11260_001, GSMUA_Achr9G08460_001,
GSMUA_AchrUn_randomG08880_001, GSMUA_Achr11G17160_001, GSMUA_Achr4G01960_001, GSMUA_Achr7G17840_001, GSMUA_Achr6G24290_001, GSMUA_Achr5G03960_001, GSMUA_Achr9G15500_001, GSMUA_Achr3G28020_001, GSMUA_Achr5G13060_001, GSMUA_Achr9G06430_001, GSMUA_Achr10G03240_001, GSMUA_Achr8G00910_001, GSMUA_Achr8G12910_001, GSMUA_Achr4G01150_001, GSMUA_Achr10G02820_001, GSMUA_Achr6G02390_001, GSMUA_Achr7G26810_001, GSMUA_Achr9G01970_001, GSMUA_Achr8G00460_001, GSMUA_Achr8G12980_001, GSMUA_Achr10G27990_001, GSMUA_Achr11G23740_001, GSMUA_AchrUn_randomG09990_001, GSMUA_Achr10G25930_001, GSMUA_Achr8G33560_001,
GSMUA_AchrUn_randomG15220_001, GSMUA_Achr11G09770_001, GSMUA_Achr11G05680_001, GSMUA_Achr6G35410_001, GSMUA_Achr3G28280_001, GSMUA_Achr9G18410_001, GSMUA_Achr9G14030_001, GSMUA_AchrUn_randomG26590_001, GSMUA_Achr1G18480_001, GSMUA_Achr6G07000_001, GSMUA_Achr9G27050_001, GSMUA_Achr3G26150_001, GSMUA_Achr4G32420_001, GSMUA_Achr5G09710_001, GSMUA_Achr2G19270_001, GSMUA_Achr5G06140_001, GSMUA_Achr1G21360_001, GSMUA_Achr10G10030_001, GSMUA_Achr6G23930_001, GSMUA_Achr8G12180_001, GSMUA_Achr3G21870_001, GSMUA_Achr6G26850_001, GSMUA_Achr7G10910_001, GSMUA_Achr6G32850_001, GSMUA_Achr10G03660_001,
GSMUA_Achr1G11532_001, GSMUA_Achr6G04060_001, GSMUA_Achr11G25840_001, GSMUA_Achr7G11490_001, GSMUA_Achr6G02860_001, GSMUA_Achr9G18840_001, GSMUA_Achr9G09322_001, GSMUA_AchrUn_randomG05622_001, GSMUA_AchrUn_randomG10620_001, GSMUA_Achr6G19680_001, GSMUA_Achr6G09570_001, GSMUA_Achr6G28290_001, GSMUA_AchrUn_randomG05520_001, GSMUA_Achr8G03070_001, GSMUA_Achr3G07750_001, GSMUA_Achr4G12870_001, GSMUA_Achr11G02300_001, GSMUA_Achr1G20100_001, GSMUA_Achr8G32220_001, GSMUA_Achr8G21340_001, GSMUA_Achr5G00880_001, GSMUA_Achr2G22280_001, GSMUA_Achr3G20870_001, GSMUA_Achr4G02070_001, GSMUA_Achr7G08990_001,
GSMUA_Achr1G14930_001, GSMUA_Achr1G13750_001, GSMUA_Achr10G15630_001, GSMUA_AchrUn_randomG10430_001, GSMUA_Achr5G16050_001, GSMUA_Achr3G22000_001, GSMUA_Achr2G20340_001, GSMUA_Achr3G25420_001, GSMUA_Achr6G20520_001, GSMUA_Achr4G29473_001, GSMUA_Achr7G20230_001, GSMUA_Achr10G31040_001, GSMUA_AchrUn_randomG21060_001, GSMUA_Achr9G17940_001, GSMUA_Achr8G20170_001, GSMUA_Achr10G10930_001, GSMUA_Achr9G15340_001, GSMUA_Achr1G07200_001, GSMUA_Achr3G11550_001, GSMUA_Achr1G04750_001, GSMUA_Achr8G23990_001, GSMUA_AchrUn_randomG09590_001, GSMUA_Achr2G01320_001, GSMUA_Achr11G13680_001, GSMUA_Achr6G22980_001,
GSMUA_Achr8G01790_001, GSMUA_Achr4G29520_001, GSMUA_Achr10G29270_001, GSMUA_Achr8G29600_001, GSMUA_Achr10G26533_001, GSMUA_Achr3G09710_001, GSMUA_Achr1G13060_001, GSMUA_AchrUn_randomG16140_001, GSMUA_Achr4G20190_001, GSMUA_Achr8G12780_001, GSMUA_AchrUn_randomG29260_001, GSMUA_Achr1G09920_001, GSMUA_Achr5G09040_001, GSMUA_Achr9G16670_001, GSMUA_Achr8G11460_001, GSMUA_Achr4G30110_001, GSMUA_Achr1G11202_001, GSMUA_Achr6G31600_001, GSMUA_Achr5G26340_001, GSMUA_Achr3G30120_001, GSMUA_Achr6G21500_001, GSMUA_Achr10G08460_001, GSMUA_Achr9G13900_001, GSMUA_Achr5G22440_001, GSMUA_Achr5G20010_001,
GSMUA_Achr7G04900_001, GSMUA_Achr11G05230_001, GSMUA_Achr3G09740_001, GSMUA_Achr7G11480_001, GSMUA_Achr4G17060_001, GSMUA_Achr7G08880_001, GSMUA_Achr11G11220_001, GSMUA_Achr11G18170_001, GSMUA_Achr7G02680_001, GSMUA_Achr3G03640_001, GSMUA_Achr1G07160_001, GSMUA_Achr4G01560_001, GSMUA_Achr4G29630_001, GSMUA_Achr8G22730_001, GSMUA_Achr7G02010_001, GSMUA_Achr2G08410_001, GSMUA_Achr3G23510_001, GSMUA_Achr5G21920_001, GSMUA_Achr1G15300_001, GSMUA_Achr7G20740_001, GSMUA_Achr3G21790_001, GSMUA_Achr2G11820_001, GSMUA_Achr11G18470_001, GSMUA_Achr10G02250_001, GSMUA_Achr10G14290_001,
GSMUA_Achr7G17720_001, GSMUA_Achr5G26170_001, GSMUA_Achr2G16950_001, GSMUA_Achr11G10850_001, GSMUA_Achr4G16220_001, GSMUA_Achr9G02280_001, GSMUA_Achr8G09024_001, GSMUA_Achr10G03880_001, GSMUA_Achr9G17560_001, GSMUA_Achr5G27070_001, GSMUA_Achr6G11540_001, GSMUA_Achr4G03440_001, GSMUA_Achr5G04500_001, GSMUA_Achr5G23950_001, GSMUA_Achr10G27740_001, GSMUA_Achr7G22330_001, GSMUA_Achr10G26220_001, GSMUA_Achr9G26160_001, GSMUA_Achr3G24820_001, GSMUA_Achr6G07970_001, GSMUA_AchrUn_randomG14380_001, GSMUA_Achr1G01640_001, GSMUA_Achr3G32020_001, GSMUA_AchrUn_randomG11140_001, GSMUA_Achr1G06820_001,
GSMUA_Achr6G24180_001, GSMUA_Achr5G26800_001, GSMUA_Achr3G23210_001, GSMUA_Achr10G16580_001, GSMUA_Achr11G11080_001, GSMUA_Achr7G06380_001, GSMUA_Achr3G18440_001, GSMUA_AchrUn_randomG28120_001, GSMUA_Achr9G15970_001, GSMUA_Achr6G23660_001, GSMUA_AchrUn_randomG02682_001, GSMUA_Achr5G13920_001, GSMUA_Achr9G04150_001, GSMUA_Achr1G16410_001, GSMUA_Achr11G20980_001, GSMUA_Achr11G08100_001, GSMUA_AchrUn_randomG18780_001, GSMUA_Achr3G01310_001, GSMUA_AchrUn_randomG10710_001, GSMUA_Achr3G14020_001, GSMUA_Achr6G36300_001, GSMUA_Achr6G07110_001, GSMUA_AchrUn_randomG04840_001, GSMUA_Achr8G29630_001, GSMUA_Achr6G35090_001,
GSMUA_Achr6G26180_001, GSMUA_Achr4G12780_001, GSMUA_Achr9G30830_001, GSMUA_Achr10G14500_001, GSMUA_Achr6G23870_001, GSMUA_Achr6G22150_001, GSMUA_Achr11G24090_001, GSMUA_AchrUn_randomG00500_001, GSMUA_Achr4G12420_001, GSMUA_Achr9G00740_001, GSMUA_Achr11G09280_001, GSMUA_Achr2G17150_001, GSMUA_Achr7G02190_001, GSMUA_Achr7G01070_001, GSMUA_Achr4G17850_001, GSMUA_Achr4G33400_001, GSMUA_Achr11G11350_001, GSMUA_Achr5G25460_001, GSMUA_Achr8G08140_001, GSMUA_Achr2G06930_001, GSMUA_Achr5G01830_001, GSMUA_Achr1G09430_001, GSMUA_Achr6G30820_001, GSMUA_Achr4G17560_001, GSMUA_Achr10G11930_001,
GSMUA_Achr2G22930_001, GSMUA_Achr6G12900_001, GSMUA_Achr8G08990_001, GSMUA_Achr3G03930_001, GSMUA_Achr11G14190_001, GSMUA_Achr7G27230_001, GSMUA_Achr1G16590_001, GSMUA_Achr9G17850_001, GSMUA_Achr5G25350_001, GSMUA_Achr9G17540_001, GSMUA_Achr6G11640_001, GSMUA_Achr4G14520_001, GSMUA_Achr9G08580_001, GSMUA_Achr9G12340_001, GSMUA_Achr9G17300_001, GSMUA_Achr6G22580_001, GSMUA_Achr11G14940_001, GSMUA_Achr6G15993_001, GSMUA_Achr4G09400_001, GSMUA_Achr8G00830_001, GSMUA_Achr1G07020_001, GSMUA_Achr11G25930_001, GSMUA_Achr5G15260_001, GSMUA_Achr5G07800_001, GSMUA_Achr1G20800_001,
GSMUA_Achr1G11280_001, GSMUA_Achr4G19610_001, GSMUA_Achr11G10330_001, GSMUA_Achr3G15510_001, GSMUA_Achr6G03930_001, GSMUA_AchrUn_randomG23810_001, GSMUA_Achr11G21910_001, GSMUA_Achr2G14220_001, GSMUA_Achr6G17090_001, GSMUA_Achr10G11070_001, GSMUA_Achr6G20970_001, GSMUA_Achr9G13600_001, GSMUA_Achr4G20590_001, GSMUA_Achr6G30940_001, GSMUA_AchrUn_randomG24112_001, GSMUA_Achr11G20250_001, GSMUA_Achr2G19020_001, GSMUA_Achr8G06310_001, GSMUA_Achr6G08380_001, GSMUA_Achr4G12290_001, GSMUA_Achr9G21560_001, GSMUA_Achr5G04050_001, GSMUA_Achr4G11780_001, GSMUA_Achr10G01400_001, GSMUA_Achr5G26520_001,
GSMUA_Achr6G13190_001, GSMUA_AchrUn_randomG11020_001, GSMUA_Achr4G31050_001, GSMUA_Achr5G17470_001, GSMUA_Achr4G16500_001, GSMUA_Achr9G02780_001, GSMUA_Achr8G29990_001, GSMUA_Achr4G06480_001, GSMUA_Achr3G01600_001, GSMUA_Achr4G27130_001, GSMUA_Achr1G25870_001, GSMUA_Achr10G26534_001, GSMUA_Achr7G09650_001, GSMUA_Achr5G25990_001, GSMUA_Achr2G01180_001, GSMUA_Achr10G25060_001, GSMUA_AchrUn_randomG05070_001, GSMUA_Achr6G35620_001, GSMUA_Achr7G00260_001, GSMUA_Achr4G16280_001, GSMUA_Achr10G19880_001, GSMUA_Achr7G00802_001, GSMUA_Achr4G21660_001, GSMUA_Achr3G18720_001, GSMUA_Achr6G09680_001,
GSMUA_Achr2G10460_001, GSMUA_Achr1G21110_001, GSMUA_Achr7G13830_001, GSMUA_Achr6G32100_001, GSMUA_Achr6G23680_001, GSMUA_Achr8G06750_001, GSMUA_Achr4G30440_001, GSMUA_Achr3G01620_001, GSMUA_AchrUn_randomG13650_001, GSMUA_Achr3G05940_001, GSMUA_Achr3G01050_001, GSMUA_Achr7G03850_001, GSMUA_Achr7G23160_001, GSMUA_Achr8G07130_001, GSMUA_Achr4G24810_001, GSMUA_Achr8G10000_001, GSMUA_Achr8G03060_001, GSMUA_Achr8G28560_001, GSMUA_Achr9G09030_001, GSMUA_Achr11G10410_001, GSMUA_AchrUn_randomG21540_001, GSMUA_AchrUn_randomG11810_001, GSMUA_Achr9G08970_001, GSMUA_Achr4G10080_001, GSMUA_Achr11G16820_001,
GSMUA_Achr9G19560_001, GSMUA_Achr5G05790_001, GSMUA_AchrUn_randomG05860_001, GSMUA_Achr5G03720_001, GSMUA_Achr1G21300_001, GSMUA_Achr6G08570_001, GSMUA_Achr2G09450_001, GSMUA_Achr9G12860_001, GSMUA_Achr3G11600_001, GSMUA_Achr5G15700_001, GSMUA_Achr11G12460_001, GSMUA_Achr9G08110_001, GSMUA_Achr3G18370_001, GSMUA_Achr4G15930_001, GSMUA_Achr4G07080_001, GSMUA_Achr11G10160_001, GSMUA_Achr11G08960_001, GSMUA_Achr8G34230_001, GSMUA_Achr11G18770_001, GSMUA_AchrUn_randomG27330_001, GSMUA_Achr2G00760_001, GSMUA_Achr8G05700_001, GSMUA_Achr5G22850_001, GSMUA_Achr11G00370_001, GSMUA_Achr7G02180_001,
GSMUA_Achr9G30510_001, GSMUA_AchrUn_randomG13570_001, GSMUA_Achr5G16594_001, GSMUA_Achr4G09330_001, GSMUA_Achr1G10470_001, GSMUA_Achr9G19210_001, GSMUA_Achr10G30410_001, GSMUA_Achr10G05570_001, GSMUA_Achr2G15310_001, GSMUA_Achr4G25810_001, GSMUA_Achr10G08270_001, GSMUA_Achr3G26940_001, GSMUA_Achr7G17700_001, GSMUA_Achr3G10750_001, GSMUA_Achr10G18440_001, GSMUA_Achr6G31730_001, GSMUA_Achr9G21710_001, GSMUA_Achr1G18100_001, GSMUA_Achr8G23060_001, GSMUA_Achr9G16630_001, GSMUA_Achr8G03690_001, GSMUA_Achr2G00510_001, GSMUA_Achr8G14300_001, GSMUA_Achr2G10380_001, GSMUA_Achr5G04330_001,
GSMUA_Achr3G11970_001, GSMUA_Achr10G21680_001, GSMUA_Achr8G02340_001, GSMUA_Achr5G03250_001, GSMUA_Achr5G24120_001, GSMUA_Achr11G17252_001, GSMUA_AchrUn_randomG16640_001, GSMUA_Achr6G31020_001, GSMUA_Achr4G00090_001, GSMUA_Achr6G30000_001, GSMUA_Achr2G01040_001, GSMUA_Achr5G16950_001, GSMUA_AchrUn_randomG10390_001, GSMUA_Achr3G15070_001, GSMUA_Achr11G19470_001, GSMUA_Achr3G14900_001, GSMUA_Achr11G20660_001, GSMUA_Achr2G20070_001, GSMUA_Achr2G21610_001, GSMUA_AchrUn_randomG22140_001, GSMUA_Achr5G06450_001, GSMUA_Achr11G23930_001, GSMUA_Achr4G10070_001, GSMUA_Achr9G17320_001, GSMUA_Achr10G22370_001,
GSMUA_Achr10G11780_001, GSMUA_Achr9G02080_001, GSMUA_Achr2G17790_001, GSMUA_Achr6G05500_001, GSMUA_Achr2G00990_001, GSMUA_Achr11G06050_001, GSMUA_Achr8G07760_001, GSMUA_Achr1G14060_001, GSMUA_Achr11G11230_001, GSMUA_Achr4G04590_001, GSMUA_Achr3G06980_001, GSMUA_Achr9G11260_001, GSMUA_AchrUn_randomG00320_001, GSMUA_Achr4G13240_001, GSMUA_Achr6G24072_001, GSMUA_Achr11G18180_001, GSMUA_Achr4G22930_001, GSMUA_Achr2G09340_001, GSMUA_AchrUn_randomG02040_001, GSMUA_Achr8G02250_001, GSMUA_Achr3G20150_001, GSMUA_Achr3G08990_001, GSMUA_Achr11G03520_001, GSMUA_Achr2G16590_001, GSMUA_Achr10G16790_001,
GSMUA_Achr5G05180_001, GSMUA_Achr10G02710_001, GSMUA_Achr7G06800_001, GSMUA_Achr8G13130_001, GSMUA_Achr3G19730_001, GSMUA_Achr5G27860_001, GSMUA_Achr11G06400_001, GSMUA_Achr2G00340_001, GSMUA_Achr3G27970_001, GSMUA_Achr11G22630_001, GSMUA_Achr9G03530_001, GSMUA_Achr6G12520_001, GSMUA_Achr4G18100_001, GSMUA_Achr10G06890_001, GSMUA_Achr8G11910_001, GSMUA_Achr10G09010_001, GSMUA_Achr7G25860_001, GSMUA_Achr7G11990_001, GSMUA_Achr6G27580_001, GSMUA_Achr1G10310_001, GSMUA_Achr3G24262_001, GSMUA_Achr1G09680_001, GSMUA_Achr2G01510_001, GSMUA_Achr9G08180_001, GSMUA_Achr9G15800_001,
GSMUA_Achr5G17730_001, GSMUA_Achr4G30120_001, GSMUA_Achr10G12980_001, GSMUA_AchrUn_randomG03330_001, GSMUA_Achr6G08410_001, GSMUA_Achr10G07580_001, GSMUA_Achr10G19530_001, GSMUA_Achr5G07990_001, GSMUA_Achr10G04990_001, GSMUA_Achr1G24490_001, GSMUA_Achr7G07240_001, GSMUA_Achr10G23420_001, GSMUA_Achr8G00860_001, GSMUA_Achr4G10840_001, GSMUA_AchrUn_randomG11600_001, GSMUA_Achr7G06710_001, GSMUA_Achr7G06030_001, GSMUA_Achr1G02090_001, GSMUA_Achr3G16580_001, GSMUA_Achr7G12770_001, GSMUA_Achr4G23790_001, GSMUA_Achr10G02290_001, GSMUA_Achr8G12730_001, GSMUA_Achr9G00160_001, GSMUA_Achr9G03390_001,
GSMUA_Achr3G12530_001, GSMUA_Achr5G24790_001, GSMUA_Achr3G04440_001, GSMUA_AchrUn_randomG27680_001, GSMUA_Achr2G12890_001, GSMUA_Achr7G06000_001, GSMUA_Achr4G01600_001, GSMUA_Achr7G23610_001, GSMUA_Achr11G12580_001, GSMUA_Achr5G15192_001, GSMUA_Achr10G26030_001, GSMUA_Achr11G12430_001, GSMUA_Achr11G14410_001, GSMUA_Achr11G03050_001, GSMUA_Achr8G11360_001, GSMUA_Achr4G12790_001, GSMUA_Achr11G10120_001, GSMUA_Achr10G15710_001, GSMUA_Achr9G28560_001, GSMUA_Achr4G28960_001, GSMUA_Achr9G16460_001, GSMUA_Achr9G20510_001, GSMUA_AchrUn_randomG10100_001, GSMUA_Achr8G34180_001, GSMUA_Achr9G19390_001,
GSMUA_Achr11G07390_001, GSMUA_Achr3G07370_001, GSMUA_Achr2G06230_001, GSMUA_Achr7G01330_001, GSMUA_Achr3G17810_001, GSMUA_Achr4G19410_001, GSMUA_AchrUn_randomG10060_001, GSMUA_Achr6G34320_001, GSMUA_Achr8G30280_001, GSMUA_AchrUn_randomG25540_001, GSMUA_Achr4G17530_001, GSMUA_Achr6G12760_001, GSMUA_Achr4G11790_001, GSMUA_Achr4G24410_001, GSMUA_Achr10G15440_001, GSMUA_Achr5G12970_001, GSMUA_Achr10G03480_001, GSMUA_Achr3G17840_001, GSMUA_Achr1G20170_001, GSMUA_Achr4G20970_001, GSMUA_AchrUn_randomG14320_001, GSMUA_Achr5G10320_001, GSMUA_Achr8G04002_001, GSMUA_Achr10G03720_001, GSMUA_Achr2G07870_001,
GSMUA_Achr8G15090_001, GSMUA_Achr5G20780_001, GSMUA_Achr6G26610_001, GSMUA_Achr10G09160_001, GSMUA_Achr4G13070_001, GSMUA_Achr1G07030_001, GSMUA_Achr11G13620_001, GSMUA_Achr7G01900_001, GSMUA_Achr10G06590_001, GSMUA_Achr6G20070_001, GSMUA_AchrUn_randomG00050_001, GSMUA_Achr4G23780_001, GSMUA_Achr2G09810_001, GSMUA_Achr1G14040_001, GSMUA_Achr11G00130_001, GSMUA_Achr3G28740_001, GSMUA_Achr1G02220_001, GSMUA_Achr2G02680_001, GSMUA_AchrUn_randomG14290_001, GSMUA_AchrUn_randomG07000_001, GSMUA_AchrUn_randomG19990_001, GSMUA_Achr6G06300_001, GSMUA_Achr6G03750_001, GSMUA_Achr6G23130_001, GSMUA_Achr9G19540_001,
GSMUA_Achr2G20830_001, GSMUA_Achr11G16680_001, GSMUA_Achr8G34220_001, GSMUA_Achr1G13810_001, GSMUA_Achr9G18580_001, GSMUA_Achr10G04970_001, GSMUA_Achr7G09440_001, GSMUA_Achr2G18200_001, GSMUA_Achr5G08290_001, GSMUA_Achr8G21960_001, GSMUA_Achr6G20210_001, GSMUA_Achr8G01920_001, GSMUA_Achr11G13030_001, GSMUA_Achr10G13400_001, GSMUA_Achr11G15970_001, GSMUA_Achr1G07170_001, GSMUA_Achr4G13140_001, GSMUA_Achr8G13070_001, GSMUA_Achr5G07210_001, GSMUA_Achr11G20100_001, GSMUA_AchrUn_randomG15320_001, GSMUA_Achr4G25960_001, GSMUA_Achr8G17270_001, GSMUA_Achr4G21630_001, GSMUA_Achr10G27590_001,
GSMUA_Achr4G03192_001, GSMUA_Achr8G18160_001, GSMUA_Achr3G31240_001, GSMUA_Achr4G11190_001, GSMUA_Achr6G08494_001, GSMUA_Achr1G03690_001, GSMUA_Achr1G13210_001, GSMUA_Achr7G22220_001, GSMUA_Achr3G03090_001, GSMUA_Achr9G16940_001, GSMUA_Achr3G17900_001, GSMUA_Achr9G06440_001, GSMUA_Achr7G24280_001, GSMUA_Achr2G09460_001, GSMUA_Achr9G30630_001, GSMUA_Achr10G14660_001, GSMUA_Achr2G03170_001, GSMUA_Achr6G01270_001, GSMUA_Achr9G04970_001, GSMUA_Achr7G13040_001, GSMUA_Achr8G10530_001, GSMUA_Achr11G04870_001, GSMUA_Achr11G03970_001, GSMUA_Achr3G08770_001, GSMUA_Achr10G00610_001,
GSMUA_Achr5G03080_001, GSMUA_Achr9G14800_001, GSMUA_Achr6G12100_001, GSMUA_Achr10G01990_001, GSMUA_Achr3G10010_001, GSMUA_AchrUn_randomG08050_001, GSMUA_Achr8G20040_001, GSMUA_Achr11G11620_001, GSMUA_Achr3G19710_001, GSMUA_Achr6G12170_001, GSMUA_AchrUn_randomG12690_001, GSMUA_Achr5G10670_001, GSMUA_Achr7G05813_001, GSMUA_Achr7G24430_001, GSMUA_Achr5G18540_001, GSMUA_Achr7G18662_001, GSMUA_Achr10G16350_001, GSMUA_Achr5G24220_001, GSMUA_Achr11G05010_001, GSMUA_Achr6G32400_001, GSMUA_Achr11G23850_001, GSMUA_Achr11G04320_001, GSMUA_Achr10G15650_001, GSMUA_Achr2G10740_001, GSMUA_Achr10G09580_001,
GSMUA_Achr4G32730_001, GSMUA_Achr9G10150_001, GSMUA_Achr9G04410_001, GSMUA_Achr6G06100_001, GSMUA_Achr10G23080_001, GSMUA_Achr3G23390_001, GSMUA_Achr5G20160_001, GSMUA_Achr3G16040_001, GSMUA_Achr2G04760_001, GSMUA_Achr5G17990_001, GSMUA_Achr9G16120_001, GSMUA_AchrUn_randomG23660_001, GSMUA_Achr1G02180_001, GSMUA_Achr11G04150_001, GSMUA_Achr7G16112_001, GSMUA_Achr4G16060_001, GSMUA_Achr5G14680_001, GSMUA_Achr3G27170_001, GSMUA_Achr2G00850_001, GSMUA_Achr8G11350_001, GSMUA_Achr3G09320_001, GSMUA_AchrUn_randomG22810_001, GSMUA_Achr6G19802_001, GSMUA_Achr2G14810_001, GSMUA_AchrUn_randomG14620_001,
GSMUA_Achr6G34840_001, GSMUA_Achr3G08140_001, GSMUA_Achr4G11040_001, GSMUA_Achr2G13150_001, GSMUA_Achr9G19810_001, GSMUA_Achr1G25950_001, GSMUA_AchrUn_randomG11010_001, GSMUA_AchrUn_randomG08130_001, GSMUA_AchrUn_randomG23140_001, GSMUA_AchrUn_randomG14430_001, GSMUA_Achr3G12240_001, GSMUA_AchrUn_randomG25760_001, GSMUA_Achr1G25360_001, GSMUA_Achr6G09280_001, GSMUA_Achr2G10080_001, GSMUA_Achr6G36340_001, GSMUA_Achr8G29160_001, GSMUA_Achr5G25730_001, GSMUA_Achr6G23240_001, GSMUA_Achr10G06910_001, GSMUA_Achr9G25080_001, GSMUA_Achr1G27230_001, GSMUA_Achr1G00110_001, GSMUA_Achr11G15600_001, GSMUA_Achr3G31980_001,
GSMUA_Achr3G13340_001, GSMUA_Achr1G14550_001, GSMUA_Achr9G07880_001, GSMUA_AchrUn_randomG07710_001, GSMUA_Achr10G00500_001, GSMUA_Achr10G25760_001, GSMUA_Achr2G15250_001, GSMUA_Achr4G30940_001, GSMUA_Achr4G04420_001, GSMUA_Achr1G15640_001, GSMUA_AchrUn_randomG01940_001, GSMUA_Achr4G25860_001, GSMUA_AchrUn_randomG00630_001, GSMUA_Achr3G11810_001, GSMUA_Achr2G07350_001, GSMUA_AchrUn_randomG09940_001, GSMUA_Achr11G06440_001, GSMUA_Achr3G16700_001, GSMUA_Achr1G03810_001, GSMUA_Achr9G20030_001, GSMUA_Achr7G22930_001, GSMUA_Achr4G17840_001, GSMUA_Achr11G10270_001, GSMUA_Achr6G29860_001, GSMUA_AchrUn_randomG16620_001,
GSMUA_Achr6G30840_001, GSMUA_Achr8G19990_001, GSMUA_Achr3G03670_001, GSMUA_AchrUn_randomG00480_001, GSMUA_Achr1G20350_001, GSMUA_Achr9G17660_001, GSMUA_Achr4G17300_001, GSMUA_Achr8G10340_001, GSMUA_AchrUn_randomG12512_001, GSMUA_Achr6G20200_001, GSMUA_Achr7G07980_001, GSMUA_Achr4G14670_001, GSMUA_Achr9G27350_001, GSMUA_Achr5G01230_001, GSMUA_Achr9G10570_001, GSMUA_Achr4G03160_001, GSMUA_AchrUn_randomG24380_001, GSMUA_Achr8G16220_001, GSMUA_Achr5G18620_001, GSMUA_AchrUn_randomG08450_001, GSMUA_Achr1G11533_001, GSMUA_Achr1G18010_001, GSMUA_Achr5G29510_001, GSMUA_Achr4G14150_001, GSMUA_Achr3G17490_001,
GSMUA_Achr6G29700_001, GSMUA_Achr1G11070_001, GSMUA_Achr4G06360_001, GSMUA_Achr4G27410_001, GSMUA_Achr3G29140_001, GSMUA_Achr11G23350_001, GSMUA_Achr6G05680_001, GSMUA_Achr11G06930_001, GSMUA_Achr7G11260_001, GSMUA_Achr2G18920_001, GSMUA_Achr3G10390_001, GSMUA_Achr7G12560_001, GSMUA_Achr10G16340_001, GSMUA_Achr2G08340_001, GSMUA_Achr2G20320_001, GSMUA_Achr4G11990_001, GSMUA_Achr8G17850_001, GSMUA_Achr11G15840_001, GSMUA_Achr9G06720_001, GSMUA_Achr6G36050_001, GSMUA_Achr11G23090_001, GSMUA_Achr8G14470_001, GSMUA_Achr4G31090_001, GSMUA_Achr6G29830_001, GSMUA_Achr5G25882_001,
GSMUA_Achr2G06400_001, GSMUA_Achr8G34350_001, GSMUA_Achr9G26560_001, GSMUA_Achr1G22160_001, GSMUA_Achr1G26100_001, GSMUA_Achr9G25220_001, GSMUA_Achr5G22360_001, GSMUA_Achr8G00210_001, GSMUA_AchrUn_randomG16040_001, GSMUA_Achr3G18660_001, GSMUA_Achr9G30650_001, GSMUA_Achr11G00200_001, GSMUA_Achr4G16490_001, GSMUA_Achr5G13480_001, GSMUA_Achr4G25670_001, GSMUA_Achr8G10640_001, GSMUA_Achr6G08490_001, GSMUA_AchrUn_randomG01090_001, GSMUA_AchrUn_randomG28260_001, GSMUA_Achr6G08180_001, GSMUA_Achr1G19160_001, GSMUA_Achr2G02820_001, GSMUA_Achr9G26923_001, GSMUA_Achr5G10100_001, GSMUA_Achr3G01800_001,
GSMUA_Achr3G02050_001, GSMUA_Achr11G25640_001, GSMUA_AchrUn_randomG09690_001, GSMUA_Achr2G18520_001, GSMUA_Achr5G02430_001, GSMUA_Achr11G00330_001, GSMUA_Achr9G28780_001, GSMUA_Achr10G22930_001, GSMUA_Achr4G21860_001, GSMUA_Achr2G13080_001, GSMUA_Achr5G13400_001, GSMUA_Achr6G13480_001, GSMUA_Achr7G14080_001, GSMUA_Achr6G20870_001, GSMUA_Achr2G14260_001, GSMUA_Achr5G21230_001, GSMUA_Achr7G27590_001, GSMUA_Achr9G20750_001, GSMUA_Achr1G11700_001, GSMUA_Achr3G25400_001, GSMUA_Achr7G02480_001, GSMUA_Achr1G14480_001, GSMUA_Achr3G11610_001, GSMUA_Achr7G00420_001, GSMUA_Achr11G23650_001,
GSMUA_Achr6G03990_001, GSMUA_Achr6G09090_001, GSMUA_Achr3G29820_001, GSMUA_Achr11G02790_001, GSMUA_Achr7G15780_001, GSMUA_Achr7G13270_001, GSMUA_Achr3G26260_001, GSMUA_Achr9G10920_001, GSMUA_Achr9G24210_001, GSMUA_Achr5G24760_001, GSMUA_AchrUn_randomG08260_001, GSMUA_Achr5G27910_001, GSMUA_Achr3G20410_001, GSMUA_Achr3G16790_001, GSMUA_Achr2G13940_001, GSMUA_Achr3G01320_001, GSMUA_Achr1G27550_001, GSMUA_Achr5G28700_001, GSMUA_Achr7G01280_001, GSMUA_Achr5G05460_001, GSMUA_Achr7G06460_001, GSMUA_Achr6G36700_001, GSMUA_Achr2G06560_001, GSMUA_Achr11G22640_001, GSMUA_Achr6G17660_001,
GSMUA_Achr3G26600_001, GSMUA_Achr11G19690_001, GSMUA_Achr5G29210_001, GSMUA_Achr9G01080_001, GSMUA_Achr6G25560_001, GSMUA_Achr9G24250_001, GSMUA_Achr7G16670_001, GSMUA_AchrUn_randomG26740_001, GSMUA_Achr6G32550_001, GSMUA_Achr11G22730_001, GSMUA_Achr9G25540_001, GSMUA_Achr7G21470_001, GSMUA_Achr3G30750_001, GSMUA_Achr5G20540_001, GSMUA_Achr6G21420_001, GSMUA_Achr5G20750_001, GSMUA_Achr6G06682_001, GSMUA_Achr2G18780_001, GSMUA_Achr2G17700_001, GSMUA_Achr8G07370_001, GSMUA_Achr9G22520_001, GSMUA_Achr7G15750_001, GSMUA_AchrUn_randomG22520_001, GSMUA_Achr10G31320_001, GSMUA_Achr6G07920_001
